[NiFe] hydrogenase maturation in Prochlorothrix hollandica PCC 9006 = CALU 1027

Class: Protein modification. Proteins placed by automatic annotation (unreviewed entries).

Member. Genes: PROH_05485 (A0A0M2PX21)
  C-terminal L-cysteinyl-[HypE protein] + carbamoyl phosphate + ATP + H2O = C-terminal S-carboxamide-L-cysteinyl-[HypE protein] + AMP + phosphate + diphosphate + H(+) [RHEA:55636]
